Organism: Haloactinopolyspora alba. Proteins placed by automatic annotation (unreviewed entries).

Sub-pathway: NH(3) and pyruvate from L-alanine
Step 1 of 1: alanine dehydrogenase (EC 1.4.1.1). Genes: CLV30_10719 (A0A2P8E238)
  L-alanine + NAD(+) + H2O = pyruvate + NH4(+) + NADH + H(+) [RHEA:18405]

Pathway: L-alanine degradation via dehydrogenase pathway (amino-acid degradation) in Haloactinopolyspora alba.
